MapMan bin: Protein homeostasis > autophagy > phagophore expansion > ATG8-binding cargo receptor activities > cargo receptor protein (ATI1/2)
Species: Daucus carota
Database: MapMan bin assignment (PLAZA 5.0)
Identifier: 19.3.3.1.1
Parent bin: Protein homeostasis > autophagy > phagophore expansion > ATG8-binding cargo receptor activities

Genes assigned to this bin (2):
- DCAR_025195
- DCAR_007445
